Organism: Chondrus crispus
Source: MapMan bin assignment (Mercator4 X4, Ensembl Plants 39)

Genes assigned to this bin (2):
- CHC_T00010020001 (WD40 repeat-containing protein)
- CHC_T00010180001 (WD40 repeat-containing protein)

MapMan bin: Protein translocation > nucleus > nucleocytoplasmic transport > nuclear pore complex (NPC) > outer ring > RAE1 scaffold nucleoporin
Identifier: 23.5.1.1.1.10
Parent bin: Protein translocation > nucleus > nucleocytoplasmic transport > nuclear pore complex (NPC) > outer ring
